(R)-pantothenate biosynthesis in Streptomyces chartreusis NRRL 3882

Class: Cofactor biosynthesis. Proteins placed by automatic annotation (unreviewed entries).

Sub-pathway: (R)-pantoate from 3-methyl-2-oxobutanoate
Step 1 of 2: 3-methyl-2-oxobutanoate hydroxymethyltransferase (EC 2.1.2.11). Genes: panB (SCNRRL3882_5743, A0A2N9BG30)
  (6R)-5,10-methylene-5,6,7,8-tetrahydrofolate + 3-methyl-2-oxobutanoate + H2O = 2-dehydropantoate + (6S)-5,6,7,8-tetrahydrofolate [RHEA:11824]
Step 2 of 2: 2-dehydropantoate 2-reductase (EC 1.1.1.169). Genes: panE (SCNRRL3882_5605, A0A2N9BFM1)
  (R)-pantoate + NADP(+) = 2-dehydropantoate + NADPH + H(+) [RHEA:16233]

Sub-pathway: beta-alanine from L-aspartate
Step 1 of 1: aspartate 1-decarboxylase (EC 4.1.1.11). Genes: panD (SCNRRL3882_0928, A0A2N9B2A6)
  L-aspartate + H(+) = beta-alanine + CO2 [RHEA:19497]

Sub-pathway: (R)-pantothenate from (R)-pantoate and beta-alanine
Step 1 of 1: pantoate--beta-alanine ligase (AMP-forming) (EC 6.3.2.1). Genes: panC (SCNRRL3882_3497, A0A2N9B9K5)
  (R)-pantoate + beta-alanine + ATP = (R)-pantothenate + AMP + diphosphate + H(+) [RHEA:10912]
